Lipoprotein biosynthesis (signal peptide cleavage) in Pedobacter changchengzhani

Class: Protein modification. Proteins placed by automatic annotation (unreviewed entries).

Other members. Genes: lspA (EZJ43_01530, A0A4R5MPL8), lspA (EZJ43_01910, A0A4R5MPT5)
